L-methionine biosynthesis via de novo pathway in Penicillium decumbens

Class: Amino-acid biosynthesis. Proteins placed by automatic annotation (unreviewed entries).

Sub-pathway: L-homoserine from L-aspartate
Step 3 of 3: homoserine dehydrogenase (EC 1.1.1.3). Genes: PENDEC_c005G04367 (A0A1V6PGK4)
  L-homoserine + NADP(+) = L-aspartate 4-semialdehyde + NADPH + H(+) [RHEA:15761]

Not placed at a step:
Other members. Genes: PENDEC_c012G05672 (A0A1V6PAN4)
